Lj3g3v0509780 targets
Lotus japonicus, PlantRegMap

Method: promoter scan with the factor's binding motif, no further support

Genes with the motif in their promoter (1791):
Lj0g3v0166159, Lj3g3v1075120, Lj5g3v1224670, Lj0g3v0272529, Lj1g3v0593130, Lj4g3v0485600, Lj5g3v1415300, Lj1g3v2837030, Lj6g3v1302970, Lj0g3v0185779, Lj0g3v0056489, Lj4g3v0120030, Lj0g3v0057709, Lj1g3v0052320, Lj5g3v2221350, Lj4g3v1083920, Lj0g3v0178039, Lj0g3v0078579, Lj1g3v3316260, Lj4g3v0755910, Lj1g3v1918070, Lj0g3v0194799, Lj0g3v0235469, Lj4g3v2215150, Lj5g3v2027130,
Lj2g3v3413300, Lj1g3v0841440, Lj1g3v1376650, Lj3g3v2296580, Lj6g3v1302890, Lj1g3v4730360, Lj0g3v0023519, Lj0g3v0176759, Lj0g3v0163719, Lj5g3v2264070, Lj1g3v0050950, Lj4g3v1223700, Lj4g3v2017250, Lj5g3v0942000, Lj0g3v0270129, Lj0g3v0088459, Lj1g3v3329210, Lj2g3v0604250, Lj2g3v2087780, Lj0g3v0096509, Lj1g3v3023570, Lj4g3v2253480, Lj0g3v0003039, Lj1g3v3833820, Lj5g3v0868230,
Lj2g3v1013060, Lj0g3v0259079, Lj1g3v3608400, Lj4g3v1286080, Lj0g3v0221989, Lj3g3v1060140, Lj3g3v2692920, Lj3g3v3056820, Lj5g3v0975660, Lj2g3v0636400, Lj5g3v1015240, Lj1g3v3289990, Lj1g3v0874210, Lj0g3v0119429, Lj6g3v1707240, Lj4g3v0586790, Lj3g3v2886950, Lj5g3v0817590, Lj3g3v1517450, Lj2g3v3338950, Lj6g3v1077620, Lj0g3v0281829, Lj5g3v0529290, Lj3g3v2058580, Lj0g3v0188689,
Lj5g3v2183650, Lj5g3v1003400, Lj0g3v0110629, Lj0g3v0228809, Lj1g3v2095460, Lj0g3v0001829, Lj5g3v1204480, Lj0g3v0283009, Lj0g3v0022989, Lj1g3v0579500, Lj2g3v1613160, Lj0g3v0066669, Lj2g3v0636270, Lj3g3v1393800, Lj5g3v0255640, Lj4g3v0755920, Lj6g3v1995890, Lj0g3v0254259, Lj0g3v0066049, Lj3g3v1664630, Lj0g3v0288559, Lj5g3v1176760, Lj0g3v0199589, Lj0g3v0198709, Lj0g3v0258859,
Lj3g3v0462460, Lj0g3v0023229, Lj4g3v0365570, Lj2g3v3339730, Lj5g3v0975790, Lj4g3v0654310, Lj0g3v0274419, Lj6g3v1812060, Lj0g3v0109799, Lj3g3v3032060, Lj2g3v0635600, Lj6g3v1995810, Lj0g3v0207499, Lj4g3v1273920, Lj0g3v0023469, Lj0g3v0102679, Lj3g3v3261480, Lj0g3v0241439, Lj0g3v0132989, Lj0g3v0061489, Lj2g3v0571670, Lj1g3v4241110, Lj0g3v0105389, Lj0g3v0142549, Lj0g3v0149049,
Lj6g3v1018460, Lj1g3v1526320, Lj0g3v0135109, Lj4g3v2731570, Lj0g3v0219939, Lj2g3v1561940, Lj0g3v0022879, Lj3g3v2484060, Lj4g3v3059260, Lj0g3v0109379, Lj4g3v0620340, Lj0g3v0252989, Lj0g3v0172639, Lj6g3v0927390, Lj1g3v3443830, Lj2g3v0919470, Lj1g3v0726900, Lj5g3v1602260, Lj3g3v0040840, Lj5g3v0405030, Lj1g3v2373660, Lj3g3v2320620, Lj0g3v0268749, Lj1g3v2195310, Lj0g3v0088489,
Lj1g3v1148640, Lj1g3v2096250, Lj4g3v1154480, Lj5g3v1131830, Lj0g3v0072559, Lj4g3v2020350, Lj2g3v1468380, Lj4g3v1331720, Lj4g3v1880330, Lj0g3v0219919, Lj5g3v0841190, Lj6g3v2287380, Lj1g3v3904370, Lj1g3v4014000, Lj4g3v0070940, Lj0g3v0137349, Lj4g3v0472860, Lj0g3v0261969, Lj3g3v0461070, Lj5g3v0670330, Lj0g3v0015189, Lj0g3v0214459, Lj2g3v2183120, Lj0g3v0151559, Lj5g3v0615360,
Lj0g3v0241219, Lj1g3v4528750, Lj2g3v2377010, Lj0g3v0123929, Lj4g3v2604210, Lj2g3v0533640, Lj5g3v2244900, Lj0g3v0279959, Lj1g3v1779030, Lj0g3v0142129, Lj4g3v2139780, Lj0g3v0241189, Lj0g3v0046959, Lj3g3v3016620, Lj1g3v0705220, Lj5g3v0931440, Lj5g3v0309000, Lj1g3v3580600, Lj2g3v0301190, Lj6g3v1239520, Lj0g3v0073449, Lj1g3v0569240, Lj1g3v4202330, Lj6g3v0927460, Lj5g3v2029470,
Lj5g3v2166090, Lj4g3v0451240, Lj4g3v3014480, Lj2g3v2002500, Lj1g3v2839200, Lj2g3v2659340, Lj1g3v3328830, Lj0g3v0196069, Lj0g3v0079129, Lj3g3v2483050, Lj3g3v2027310, Lj4g3v1201930, Lj0g3v0020889, Lj0g3v0146439, Lj2g3v1022490, Ljmitog3v0000700, Lj3g3v1790350, Lj1g3v5061020, Lj4g3v1023150, Lj1g3v2627530, Lj1g3v4895930, Lj5g3v2297800, Lj2g3v1849270, Lj1g3v0828070, Lj0g3v0034849,
Lj0g3v0141209, Lj1g3v0318680, Lj2g3v0435600, Lj0g3v0049049, Lj5g3v0670190, Lj1g3v0525420, Lj2g3v0914630, Lj5g3v2258320, Lj5g3v2302880, Lj3g3v1294590, Lj1g3v3441320, Lj0g3v0187639, Lj0g3v0145549, Lj0g3v0060989, Lj4g3v2140230, Lj2g3v2377020, Lj0g3v0189849, Lj3g3v0937890, Lj2g3v1370280, Lj1g3v3330360, Lj0g3v0240209, Lj0g3v0036029, Lj5g3v2110890, Lj0g3v0159069, Lj5g3v1697590,
Lj0g3v0189809, Lj0g3v0164579, Lj0g3v0112859, Lj0g3v0160719, Lj0g3v0137319, Lj3g3v1297040, Lj3g3v3336160, Lj0g3v0055709, Lj0g3v0153869, Lj4g3v0985710, Lj0g3v0238549, Lj2g3v1729120, Lj0g3v0032849, Lj6g3v1559260, Lj4g3v1630990, Lj5g3v1177030, Lj0g3v0058669, Lj0g3v0003429, Lj0g3v0138179, Lj0g3v0212309, Lj0g3v0288249, Lj1g3v5062500, Lj3g3v1340580, Lj1g3v0948770, Lj0g3v0098939,
Lj4g3v2020330, Lj1g3v1788180, Lj0g3v0253899, Lj5g3v1955840, Lj1g3v4058530, Lj2g3v0440280, Lj2g3v1215600, Lj1g3v0250120, Lj1g3v4763540, Lj1g3v0064730, Lj6g3v1898160, Lj0g3v0189469, Lj0g3v0124389, Lj0g3v0186909, Lj0g3v0133039, Lj0g3v0241229, Lj0g3v0014669, Lj1g3v3979380, Lj0g3v0077759, Lj2g3v0813090, Lj1g3v2581110, Lj3g3v3453420, Lj5g3v2013430, Lj3g3v1665850, Lj1g3v0244710,
Lj3g3v3752330, Lj1g3v2093260, Lj3g3v0893880, Lj1g3v0411450, Lj6g3v1088810, Lj3g3v1011080, Lj3g3v3690080, Lj0g3v0090199, Lj1g3v4093500, Lj3g3v0463510, Lj6g3v0920980, Lj0g3v0023709, Lj6g3v1491480, Lj4g3v0654200, Lj2g3v2002360, Lj0g3v0189389, Lj2g3v1069090, Lj4g3v2141360, Lj3g3v2737480, Lj6g3v2192280, Lj3g3v1487100, Lj0g3v0172369, Lj0g3v0120759, Lj6g3v1090120, Lj6g3v2274950,
Lj4g3v2859530, Lj4g3v1539410, Lj0g3v0189559, Lj0g3v0012329, Lj0g3v0035799, Lj3g3v1642020, Lj1g3v4288760, Lj5g3v0875350, Lj0g3v0009769, Lj2g3v1105100, Lj0g3v0074139, Lj4g3v2604240, Lj0g3v0287689, Lj4g3v0336300, Lj5g3v1955790, Lj4g3v2951130, Lj4g3v1539400, Lj0g3v0002939, Lj0g3v0055729, Lj0g3v0050019, Lj0g3v0277139, Lj0g3v0158939, Lj1g3v4528400, Lj6g3v0925640, Lj1g3v1385160,
Lj5g3v0615720, Lj0g3v0179019, Lj6g3v1559330, Lj3g3v0755050, Lj5g3v0988460, Lj2g3v3224250, Lj2g3v2124920, Lj0g3v0023659, Lj1g3v3979390, Lj0g3v0070289, Lj1g3v2143380, Lj0g3v0105569, Lj1g3v1479430, Lj2g3v1984630, Lj0g3v0002679, Lj6g3v1093400, Lj3g3v1378380, Lj0g3v0138929, Lj2g3v1815220, Lj4g3v1748300.5, Lj4g3v2412550, Lj3g3v0966520, Lj6g3v1946380, Lj2g3v3303490, Lj1g3v1919080,
Lj1g3v3580640, Lj2g3v1079590, Lj3g3v1407430, Lj0g3v0083789, Lj1g3v4763550, Lj0g3v0124799, Lj3g3v2849000, Lj0g3v0135119, Lj0g3v0190649, Lj0g3v0125009, Lj1g3v4419780, Lj1g3v0492100, Lj3g3v0371550, Lj2g3v2161690, Lj4g3v1154260, Lj0g3v0223739, Lj0g3v0019679, Lj3g3v0787270, Lj0g3v0224409, Lj3g3v1059100, Lj4g3v0409480, Lj4g3v0843260, Lj2g3v3339330, Lj4g3v0620110, Lj1g3v3441340,
Lj4g3v2860610, Lj0g3v0070879, Lj5g3v1015810, Lj2g3v0798840, Lj0g3v0262529, Lj0g3v0098179, Lj3g3v1048950, Lj0g3v0082679, Lj0g3v0078899, Lj4g3v2179190, Lj5g3v2220280, Lj4g3v2203590, Lj0g3v0237179, Lj0g3v0259729, Lj5g3v1817310, Lj4g3v1335580, Lj0g3v0175129, Lj5g3v2113580, Lj3g3v0392830, Lj2g3v3315620, Lj4g3v2604500, Lj6g3v0920250, Lj0g3v0161529, Lj1g3v0318710, Lj1g3v4764140,
Lj0g3v0078879, Lj5g3v0308990, Lj6g3v1984560, Lj6g3v1078150, Lj0g3v0225709, Lj1g3v3443860, Lj4g3v0299440, Lj0g3v0035339, Lj1g3v3964540, Lj5g3v0805190, Lj0g3v0047999, Lj2g3v0632680, Lj1g3v4419880, Lj4g3v0120020, Lj4g3v2826850, Lj3g3v0477990, Lj1g3v0050960, Lj3g3v1059060, Lj0g3v0276839, Lj0g3v0183649, Lj4g3v1388230, Lj2g3v0945270, Lj2g3v3224230, Lj0g3v0165889, Lj0g3v0097699,
Lj3g3v2575550.3, Lj3g3v1955710, Lj0g3v0228719, Lj0g3v0250209, Lj1g3v0751200, Lj1g3v0084890, Lj1g3v2035060, Lj1g3v4763810, Lj3g3v0966530, Lj5g3v1131790, Lj0g3v0180879, Lj2g3v2414760, Lj2g3v1550480, Lj3g3v1581530, Lj2g3v1573020, Lj1g3v2512710, Lj1g3v1991550, Lj3g3v1294660, Lj0g3v0218679, Lj1g3v5021230, Lj0g3v0282769, Lj3g3v1665840, Lj2g3v2855950, Lj0g3v0275089, Lj0g3v0120839,
Lj0g3v0012359, Lj2g3v3222870, Lj0g3v0194269, Lj2g3v2925140, Lj0g3v0117739, Lj6g3v1933920, Lj0g3v0164829, Lj0g3v0160149, Lj3g3v1983400, Lj0g3v0169759, Lj5g3v1014970, Lj4g3v0280830, Lj3g3v0824920, Lj0g3v0158289, Lj1g3v0841450, Lj4g3v0119990, Lj1g3v2580770, Lj5g3v1004070, Lj1g3v4864310, Lj0g3v0179989, Lj5g3v2013710, Lj0g3v0235199, Lj1g3v2297560, Lj0g3v0241269, Lj1g3v0682850.5,
Lj4g3v0654220, Lj5g3v1697500, Lj5g3v0308970, Lj2g3v3302440, Lj4g3v0450110, Lj6g3v1415950, Lj3g3v2838590, Lj3g3v0826090, Lj5g3v1811100, Lj0g3v0277749, Lj5g3v1176700, Lj0g3v0088469, Lj0g3v0244199, Lj2g3v1013070, Lj6g3v1052410, Lj4g3v0109550, Lj1g3v0984180, Lj5g3v0920970, Lj5g3v1575180, Lj6g3v0857780, Lj4g3v1972120, Lj5g3v1003410, Lj4g3v3043800, Lj0g3v0101929, Lj3g3v1729040,
Lj3g3v0965580, Lj0g3v0039769, Lj1g3v3438850, Lj0g3v0179079, Lj2g3v0484930, Lj5g3v0411350, Lj4g3v0998900, Lj2g3v3022880, Lj2g3v3337190, Lj4g3v0484390, Lj5g3v0290600, Lj1g3v5062710, Lj0g3v0048649, Lj2g3v1801880, Lj4g3v0280840, Lj1g3v2979270, Lj5g3v2149460, Lj1g3v4715200, Lj0g3v0066659, Lj4g3v1316260, Lj3g3v1342670, Lj2g3v0251130, Lj1g3v4931400, Lj6g3v1018320, Lj0g3v0190979,
Lj4g3v1388810, Lj5g3v1117200, Lj2g3v1729110, Lj1g3v2862520, Lj2g3v2877190, Lj2g3v1068930, Lj3g3v0566060, Lj1g3v4715180, Lj6g3v1372040, Lj1g3v2611460, Lj1g3v3975930, Lj2g3v2807710, Lj4g3v0450540, Lj5g3v0962680, Lj0g3v0056449, Lj5g3v2244660, Lj1g3v0672370, Lj1g3v4058510, Lj1g3v4694320, Lj1g3v4012800, Lj0g3v0018499, Lj1g3v0786130, Lj0g3v0125319, Lj3g3v1340120, Lj0g3v0006369,
Lj6g3v1786780, Lj0g3v0002499, Lj4g3v2172480, Lj3g3v1049010, Lj1g3v4790850, Lj0g3v0145939, Lj4g3v1154550, Lj0g3v0146649, Lj2g3v2221850, Lj1g3v2535000, Lj0g3v0110289, Lj4g3v1097280, Lj0g3v0172729, Lj6g3v0214750, Lj0g3v0151639, Lj0g3v0089709, Lj1g3v0385580, Lj4g3v0120330, Lj2g3v2554850, Lj1g3v3022350, Lj0g3v0194719, Lj1g3v1638690, Lj0g3v0278839, Lj1g3v1526120, Lj0g3v0126469,
Lj1g3v4957700, Lj3g3v2247110, Lj1g3v4702990, Lj0g3v0277669, Lj1g3v0593470, Lj0g3v0231519, Lj1g3v0244510, Lj4g3v0449970, Lj0g3v0094679, Lj4g3v0109540, Lj2g3v1670860, Lj5g3v1602050, Lj1g3v2940660, Lj5g3v0465990, Lj3g3v2040000, Lj4g3v0341080, Lj2g3v1574220, Lj3g3v0139570, Lj5g3v1913870, Lj3g3v1876060, Lj0g3v0002489, Lj0g3v0084239, Lj5g3v2013640, Lj0g3v0111069, Lj6g3v1966830,
Lj5g3v1353020, Lj0g3v0034109, Lj2g3v1252520, Lj0g3v0179469, Lj4g3v2020340, Lj6g3v0523920, Lj4g3v2754430, Lj4g3v3020570, Lj4g3v0462400, Lj0g3v0160629, Lj5g3v0890580, Lj1g3v4118220.3, Lj4g3v2846380, Lj0g3v0125509, Lj2g3v2087770, Lj4g3v3061530, Lj2g3v1985260, Lj0g3v0129579, Lj0g3v0159449, Lj3g3v2987120, Lj0g3v0014319, Lj0g3v0001839, Lj1g3v3834210, Lj1g3v4515900, Lj5g3v1453360,
Lj4g3v1399910, Lj4g3v2214830, Lj0g3v0190459, Lj1g3v2634050, Lj3g3v0950750, Lj0g3v0065229, Lj3g3v1294580, Lj0g3v0183559, Lj0g3v0253909, Lj6g3v1302900, Lj3g3v2054350, Lj0g3v0002669, Lj5g3v0627070, Lj3g3v2318350, Lj5g3v2013730, Lj3g3v1011150, Lj3g3v1112950, Lj1g3v1385220, Lj2g3v1105110, Lj1g3v3116550, Lj1g3v0330940, Lj1g3v0913240, Lj4g3v1635210, Lj2g3v1155570, Lj0g3v0099969,
Lj2g3v1242300, Lj0g3v0026769, Lj0g3v0173649, Lj4g3v2265110, Lj3g3v0463500, Lj1g3v2238490, Lj0g3v0023209, Lj0g3v0068819, Lj0g3v0055499, Lj0g3v0179289, Lj6g3v0819150, Lj3g3v2317830, Lj1g3v0362060, Lj0g3v0281289, Lj0g3v0168349, Lj5g3v0348750, Lj1g3v2372450, Lj0g3v0276209, Lj3g3v1393790, Lj6g3v0819000, Lj2g3v2414990, Lj1g3v0318480, Lj0g3v0084739, Lj3g3v1981230, Lj0g3v0042439,
Lj0g3v0250929, Lj4g3v1399850, Lj3g3v0937900, Lj5g3v0613230, Lj0g3v0016419, Lj0g3v0238529, Lj0g3v0156999, Lj2g3v2937480, Lj0g3v0257529, Lj1g3v0841460, Lj0g3v0188459, Lj5g3v0670690, Lj5g3v0670420, Lj2g3v2414750, Lj0g3v0151969, Lj6g3v2067950, Lj2g3v2002890, Lj6g3v1692550, Lj0g3v0049469, Lj1g3v3445310, Lj0g3v0010689, Lj3g3v0744680, Lj1g3v0948780, Lj1g3v1481780, Lj2g3v1731300,
Lj0g3v0124499, Lj3g3v1407390, Lj0g3v0158739, Lj4g3v3115030, Lj0g3v0187649, Lj6g3v0898610, Lj0g3v0237779, Lj0g3v0191819, Lj0g3v0199959, Lj4g3v1881970, Lj3g3v0370480, Lj6g3v2274870, Lj0g3v0135539, Lj3g3v0718210, Lj5g3v0746930, Lj0g3v0267549, Lj1g3v0270400, Lj0g3v0158409, Lj0g3v0113059, Lj1g3v4103690, Lj0g3v0196469, Lj1g3v3390110, Lj0g3v0124509, Lj2g3v1014260, Lj0g3v0265229,
Lj0g3v0216079, Lj0g3v0008369, Lj0g3v0249349, Lj1g3v3754800, Lj0g3v0216739, Lj4g3v1037610, Lj1g3v0411360, Lj0g3v0038989, Lj0g3v0142009, Lj1g3v0270290, Lj5g3v0087250, Lj5g3v0108670, Lj0g3v0091359, Lj0g3v0097169, Lj1g3v4729000, Lj3g3v0950380, Lj2g3v2645140, Lj3g3v0938080, Lj2g3v1119560, Lj6g3v0521560, Lj0g3v0120329, Lj0g3v0158429, Lj4g3v3099190, Lj0g3v0231759, Lj6g3v2006240,
Lj1g3v3231340, Lj0g3v0189399, Lj1g3v2631950, Lj2g3v0440270, Lj4g3v0280920, Lj0g3v0072529, Lj1g3v1222340, Lj1g3v0269110, Lj0g3v0241039, Lj3g3v0460970, Lj6g3v0405290, Lj1g3v0414820, Lj0g3v0038299, Lj0g3v0061399, Lj2g3v1647930, Lj1g3v2994560, Lj6g3v0056730, Lj6g3v0896540, Lj6g3v0014530, Lj2g3v1068850, Lj3g3v1038680, Lj5g3v2057330, Lj1g3v1786160, Lj5g3v0975530, Lj0g3v0241169,
Lj2g3v2001820, Lj4g3v1259150, Lj6g3v1887910, Lj3g3v1113630, Lj1g3v3441310, Lj1g3v2095570, Lj0g3v0117399, Lj1g3v1276990, Lj5g3v0529390, Lj5g3v1015820, Lj1g3v4668140, Lj1g3v0317980, Lj6g3v1628420, Lj5g3v1341880, Lj1g3v1720120, Lj5g3v1737150, Lj1g3v1385380, Lj0g3v0039779, Lj0g3v0040689, Lj0g3v0046189, Lj5g3v1816260, Lj0g3v0102019, Lj0g3v0109429, Lj0g3v0015049, Lj2g3v2414740,
Lj4g3v2976910, Lj2g3v0091170, Lj1g3v1584670, Lj2g3v0437640, Lj2g3v1902100, Lj1g3v0841550, Lj0g3v0041559, Lj1g3v1222350, Lj3g3v2236890, Lj1g3v0415330, Lj4g3v1748330, Lj6g3v2116880, Lj5g3v2113480, Lj3g3v2388690, Lj0g3v0036499, Lj4g3v3019480, Lj1g3v4528390, Lj0g3v0042429, Lj5g3v0670580, Lj1g3v3102650, Lj0g3v0208639, Lj6g3v0575010, Lj2g3v0738540, Lj1g3v1183560, Lj5g3v1562120,
Lj2g3v3072960, Lj0g3v0197409, Lj0g3v0072139, Lj2g3v1034670.2, Lj4g3v2978970, Lj0g3v0287939, Lj5g3v2166020, Lj0g3v0141159, Lj6g3v1692530, Lj1g3v1955070, Lj0g3v0219319, Lj6g3v0896530, Lj0g3v0226279, Lj3g3v0755430, Lj4g3v2605840, Lj4g3v1107790, Lj0g3v0057409, Lj2g3v0403100, Lj1g3v1548720, Lj0g3v0189779, Lj0g3v0053849, Lj5g3v0817580, Lj0g3v0192589, Lj2g3v2647230, Lj5g3v2060780,
Lj0g3v0198949, Lj4g3v2214880, Lj3g3v2851180, Lj1g3v1785700, Lj0g3v0096549, Lj3g3v1665810, Lj4g3v1315020, Lj3g3v3690100, Lj1g3v4237990, Lj0g3v0079569, Lj5g3v0868260, Lj0g3v0072649, Lj2g3v0741960, Lj1g3v4998400, Lj4g3v1327570, Lj0g3v0210029, Lj3g3v2693070, Lj0g3v0249229, Lj3g3v3541720, Lj0g3v0124189, Lj2g3v1105290, Lj3g3v0290230, Lj4g3v0586770, Lj6g3v1105070, Lj0g3v0282079,
Lj1g3v2611550, Lj0g3v0258019, Lj2g3v2147480, Lj4g3v2046170, Lj2g3v2878330, Lj6g3v1211620, Lj0g3v0016449, Lj6g3v2274500, Lj4g3v0280910, Lj0g3v0081359, Lj0g3v0023179, Lj1g3v0177810, Lj0g3v0023259, Lj0g3v0139109, Lj6g3v0920380, Lj0g3v0216419, Lj4g3v2603790, Lj0g3v0110969, Lj3g3v0950580, Lj1g3v4668120, Lj0g3v0213819, Lj4g3v0280890, Lj3g3v3690090, Lj2g3v0088970, Lj3g3v0397290,
Lj1g3v3892310, Lj2g3v3281270, Lj4g3v2253590, Lj0g3v0016169, Lj0g3v0251289, Lj6g3v1629470, Lj4g3v0177480, Lj0g3v0189529, Lj3g3v2388680, Lj1g3v4779500, Lj1g3v0385430, Lj5g3v0659900, Lj5g3v2241200, Lj0g3v0225989, Lj3g3v2317910, Lj1g3v0627470, Lj0g3v0009179, Lj1g3v4931270, Lj4g3v2268720, Lj3g3v1182430, Lj2g3v1984640, Lj0g3v0255239, Lj0g3v0189369, Lj4g3v0654710, Lj1g3v3556870,
Lj0g3v0018259, Lj3g3v3678740, Lj5g3v1535570, Lj4g3v2581420, Lj0g3v0169739, Lj4g3v0620330, Lj6g3v1333160, Lj3g3v2578270, Lj1g3v0984090, Lj5g3v0890590, Lj0g3v0079559, Lj3g3v0290490, Lj4g3v0668230, Lj0g3v0281589, Lj1g3v3847390, Lj5g3v1314560, Lj0g3v0199479, Lj3g3v1642010, Lj2g3v2001420, Lj0g3v0167339, Lj2g3v0392960, Lj4g3v1223830, Lj0g3v0236459, Lj0g3v0127389, Lj3g3v1770630,
Lj3g3v0797560, Lj0g3v0023699, Lj0g3v0189799, Lj5g3v1552110, Lj5g3v1176790, Lj5g3v1097060, Lj3g3v0139610, Lj0g3v0068459, Lj3g3v0719870, Lj0g3v0061429, Lj6g3v2044660, Lj1g3v2063190, Lj1g3v1091130, Lj2g3v1242320, Lj1g3v3182360, Lj0g3v0048399, Lj1g3v4081830, Lj4g3v1982170, Lj5g3v0963140, Lj0g3v0086019, Lj1g3v3847320, Lj2g3v1600990, Lj6g3v1618350, Lj0g3v0007679, Lj2g3v3163980,
Lj0g3v0073379, Lj4g3v0073560, Lj3g3v2661230, Lj4g3v2286030, Lj2g3v3108450, Lj5g3v1631060, Lj1g3v2611390, Lj0g3v0265239, Lj4g3v2172780, Lj0g3v0261649, Lj0g3v0258809, Lj0g3v0168049, Lj0g3v0109489, Lj5g3v0659610, Lj1g3v0492090, Lj2g3v1828700, Lj6g3v0920370, Lj0g3v0149549, Lj4g3v0450790, Lj1g3v2326680, Lj0g3v0157139, Lj0g3v0170879, Lj2g3v0276530, Lj2g3v1238100, Lj3g3v1866040,
Lj2g3v1437130, Lj5g3v2133720, Lj5g3v0526590, Lj1g3v1708950, Lj2g3v1105280, Lj0g3v0109039, Lj1g3v2953560.2, Lj2g3v0027980, Lj3g3v1982350, Lj0g3v0275079, Lj1g3v4764680, Lj0g3v0163979, Lj1g3v0050920, Lj4g3v1843650, Lj0g3v0046599, Lj5g3v1131970, Lj0g3v0006889, Lj0g3v0253099, Lj0g3v0071669, Lj1g3v4565180, Lj3g3v3188610, Lj1g3v1091120, Lj0g3v0152339, Lj5g3v1130690, Lj1g3v4118220,
Lj2g3v0783700, Lj5g3v1131800, Lj6g3v1038820, Lj0g3v0021009, Lj4g3v0756970, Lj3g3v2388670, Lj0g3v0114579, Lj0g3v0229489, Lj0g3v0021469, Lj0g3v0237169, Lj6g3v1693590, Lj6g3v1162880, Lj0g3v0072809, Lj0g3v0091229, Lj4g3v0620370, Lj0g3v0263059, Lj3g3v2923160, Lj0g3v0229089, Lj3g3v2477610, Lj1g3v3904380, Lj0g3v0073439, Lj2g3v2410330, Lj0g3v0265739, Lj0g3v0186249, Lj0g3v0022889,
Lj2g3v1561950, Lj4g3v1683260, Lj0g3v0010839, Lj4g3v2579320, Lj1g3v2296390, Lj1g3v2394320, Lj5g3v0681240, Lj0g3v0174889, Lj3g3v1918720, Lj4g3v1881390, Lj0g3v0150949, Lj5g3v1497860, Lj0g3v0093939, Lj0g3v0117569, Lj6g3v1382420, Lj0g3v0087379, Lj6g3v0521760, Lj0g3v0179979, Lj2g3v1691060, Lj1g3v2296510, Lj6g3v1302990, Lj0g3v0149559, Lj1g3v4435480, Lj0g3v0268899, Lj0g3v0160119,
Lj0g3v0115379, Lj2g3v2002250, Lj4g3v0340880, Lj0g3v0185479, Lj4g3v2717170, Lj3g3v3755430, Lj6g3v0635240, Lj5g3v2112030, Lj0g3v0132209, Lj5g3v1131870, Lj5g3v0238160.2, Lj6g3v0523970, Lj0g3v0124859, Lj3g3v1011180, Lj5g3v2244590, Lj5g3v2013900, Lj2g3v1659620, Lj0g3v0082659, Lj5g3v0962950, Lj0g3v0179279, Lj6g3v1559340, Lj3g3v1953550, Lj0g3v0282369, Lj0g3v0180309, Lj5g3v0615340,
Lj3g3v3678750, Lj0g3v0022919, Lj0g3v0055519, Lj0g3v0049899, Lj4g3v2512850, Lj1g3v1788100, Lj4g3v0877630, Lj5g3v0310150, Lj4g3v3099180, Lj0g3v0174829, Lj2g3v1377640, Lj0g3v0082649, Lj4g3v0484380, Lj3g3v1957980, Lj3g3v1474600, Lj3g3v2515290, Lj0g3v0124049, Lj2g3v0914150, Lj5g3v1530040, Lj2g3v0738550, Lj0g3v0275159, Lj0g3v0270039, Lj5g3v1913730, Lj0g3v0193559, Lj5g3v1699300,
Lj3g3v0681700, Lj4g3v0109500, Lj1g3v2535010, Lj0g3v0171759, Lj2g3v1968240, Lj0g3v0159129, Lj2g3v2414980, Lj2g3v1034420, Lj2g3v1731290, Lj0g3v0258049, Lj2g3v0091180, Lj4g3v1090530, Lj1g3v0410090, Lj1g3v0672200, Lj1g3v1787470, Lj5g3v0670200, Lj2g3v0484920, Lj0g3v0245459, Lj4g3v1388940, Lj3g3v1011070, Lj6g3v1882460, Lj5g3v0711170, Lj3g3v3338560, Lj0g3v0229169, Lj0g3v0165909,
Lj0g3v0209389, Lj0g3v0208989, Lj1g3v0128890, Lj4g3v1534960, Lj0g3v0023269, Lj2g3v1550490, Lj0g3v0075219, Lj0g3v0083309, Lj3g3v1114720, Lj2g3v1105060, Lj2g3v0621040, Lj0g3v0123659, Lj3g3v0662800, Lj1g3v0395890, Lj1g3v2682510, Lj0g3v0107919, Lj6g3v0214760, Lj0g3v0192839, Lj4g3v0985590, Lj4g3v0462690, Lj0g3v0102829, Lj0g3v0003969, Lj0g3v0181729, Lj0g3v0198059, Lj3g3v3476800,
Lj3g3v1729030, Lj2g3v0766390, Lj0g3v0208099, Lj0g3v0046729, Lj0g3v0149959, Lj0g3v0088349, Lj0g3v0130499, Lj0g3v0231169, Lj6g3v1883510, Lj0g3v0283689, Lj1g3v0052080, Lj3g3v3557050, Lj3g3v2718790, Lj2g3v0632580, Lj4g3v2618510, Lj2g3v0438880, Lj0g3v0194639, Lj1g3v2372360, Lj1g3v1358980, Lj1g3v3330330, Lj1g3v1385150, Lj0g3v0066039, Lj0g3v0022459, Lj0g3v0286689, Lj1g3v3441330,
Lj0g3v0118619, Lj5g3v1496740, Lj0g3v0098609, Lj0g3v0056439, Lj0g3v0189839, Lj0g3v0215049, Lj6g3v0803350, Lj0g3v0024799, Lj6g3v1226310, Lj3g3v1907670, Lj1g3v3021190, Lj5g3v0508340, Lj2g3v1828590, Lj1g3v4955140, Lj0g3v0237899, Lj0g3v0197729, Lj1g3v3330340, Lj6g3v1605060, Lj0g3v0136949, Lj5g3v0085110, Lj0g3v0248289, Lj0g3v0083119, Lj2g3v0608550, Lj5g3v1062500, Lj0g3v0016939,
Lj0g3v0018239, Lj0g3v0231159, Lj4g3v2861680, Lj0g3v0121679, Lj1g3v5058310, Lj0g3v0248789, Lj2g3v1599690, Lj2g3v2659320, Lj0g3v0265799, Lj1g3v4419900, Lj2g3v1241120, Lj6g3v1093600, Lj1g3v1651330, Lj6g3v2006990, Lj4g3v1983580, Lj5g3v1701500, Lj0g3v0232429, Lj4g3v2604360, Lj1g3v4093310, Lj4g3v0643950, Lj0g3v0057599, Lj0g3v0015609, Lj3g3v0966260, Lj3g3v1517470, Lj0g3v0152079,
Lj5g3v2029530, Lj5g3v0670320, Lj4g3v1153010, Lj4g3v0768510, Lj1g3v0705340, Lj3g3v1953470, Lj2g3v0286970, Lj4g3v0280930, Lj3g3v2027420, Lj3g3v2516490, Lj0g3v0082489, Lj2g3v0360240, Lj0g3v0011269, Lj0g3v0119389, Lj4g3v1329400, Lj5g3v0962550, Lj0g3v0229149, Lj1g3v2953560, Lj0g3v0168169, Lj1g3v4058620, Lj0g3v0043919, Lj2g3v0636220, Lj2g3v3337610, Lj0g3v0100499, Lj3g3v2247170,
Lj2g3v2645150, Lj3g3v0001060, Lj4g3v1388440, Lj1g3v4446910, Lj0g3v0208649, Lj1g3v1779020.4, Lj0g3v0186789, Lj0g3v0209259, Lj0g3v0196599, Lj1g3v1147510, Lj0g3v0015199, Lj2g3v3058560, Lj0g3v0109569, Lj6g3v0896520, Lj5g3v1412970, Lj0g3v0241249, Lj0g3v0124849, Lj4g3v0336620, Lj1g3v4753300, Lj0g3v0007239, Lj0g3v0023559, Lj4g3v1534970, Lj1g3v2110600, Lj0g3v0181359, Lj3g3v1528110,
Lj4g3v1287370, Lj1g3v5062460, Lj2g3v1984650, Lj0g3v0252999, Lj0g3v0048389, Lj2g3v2510040, Lj1g3v4862700, Lj1g3v3690310, Lj2g3v0560040, Lj1g3v3847000, Lj1g3v4192290, Lj1g3v1442460, Lj0g3v0003779, Lj6g3v1898170, Lj0g3v0172469, Lj0g3v0253919, Lj1g3v2807970, Lj4g3v2249020, Lj1g3v2124820, Lj4g3v0877640, Lj0g3v0159569, Lj0g3v0141169, Lj6g3v0574990, Lj1g3v2153420, Lj1g3v3892370,
Lj1g3v3892260, Lj3g3v1422950, Lj6g3v0925810, Lj2g3v1168840, Lj3g3v0397280, Lj0g3v0261859, Lj2g3v3059650, Lj5g3v1796890, Lj6g3v0497370, Lj0g3v0136479, Lj1g3v2063100, Lj2g3v2314980, Lj0g3v0002549, Lj2g3v0634980, Lj2g3v2507820, Lj0g3v0060919, Lj6g3v1709520, Lj1g3v3597270, Lj5g3v0878250, Lj0g3v0016319, Lj2g3v0276750, Lj4g3v0768390, Lj2g3v1647670, Lj5g3v1208230, Lj6g3v1932910,
Lj5g3v0657190, Lj6g3v0305070, Lj0g3v0242779, Lj3g3v1774050, Lj4g3v2728260, Lj4g3v0770770, Lj3g3v1487110, Lj4g3v0510130, Lj1g3v2534890, Lj1g3v0579490, Lj0g3v0042129, Lj1g3v0410100, Lj5g3v2183640, Lj0g3v0288399, Lj0g3v0094079, Lj6g3v1104990, Lj1g3v2983440, Lj1g3v0318840, Lj0g3v0256679, Lj0g3v0190609, Lj0g3v0093249, Lj0g3v0086819, Lj0g3v0143819, Lj0g3v0019209, Lj1g3v5062520,
Lj3g3v1631910, Lj3g3v2661220, Lj0g3v0126459, Lj0g3v0277159, Lj1g3v5020770, Lj1g3v3418780, Lj1g3v4919890, Lj2g3v1215590, Lj4g3v1635570, Lj1g3v0050940, Lj1g3v1596880, Lj1g3v0112640, Lj3g3v0681690, Lj4g3v0654260, Lj0g3v0148259, Lj0g3v0198219, Lj3g3v1393750, Lj0g3v0109439, Lj0g3v0222679, Lj4g3v1089400, Lj0g3v0022319, Lj0g3v0217359, Lj0g3v0144989, Lj6g3v0928970, Lj3g3v2318050,
Lj0g3v0189039, Lj0g3v0189569, Lj1g3v4446980, Lj0g3v0245329, Lj4g3v1107690, Lj4g3v0484830, Lj0g3v0262719, Lj3g3v0428410, Lj3g3v1393760, Lj0g3v0050309, Lj1g3v2023020, Lj4g3v0486320, Lj0g3v0074489, Lj5g3v0309010, Lj0g3v0186209, Lj0g3v0032839, Lj5g3v1002020, Lj5g3v0254490, Lj6g3v0469650, Lj4g3v0998910, Lj0g3v0009749, Lj0g3v0069939, Lj3g3v1313790, Lj5g3v0510970, Lj0g3v0105379,
Lj2g3v0824630, Lj5g3v1955590, Lj0g3v0224219, Lj0g3v0102689, Lj2g3v0286960, Lj0g3v0189289, Lj5g3v2013890, Lj0g3v0090909, Lj2g3v1693180, Lj4g3v1329670, Lj5g3v2264080, Lj0g3v0120009, Lj0g3v0265809, Lj4g3v0654250, Lj0g3v0156589, Lj2g3v1647940, Lj0g3v0278369, Lj0g3v0164019, Lj0g3v0050619, Lj1g3v5021220, Lj0g3v0105559, Lj0g3v0210079, Lj5g3v2302870, Lj3g3v1294600, Lj1g3v3387960,
Lj2g3v0044980, Lj3g3v1340530, Lj5g3v2099730, Lj2g3v2103070, Lj0g3v0012229, Lj3g3v2340910, Lj3g3v0754940, Lj5g3v1999030, Lj0g3v0081009, Lj0g3v0186869, Lj0g3v0205689, Lj6g3v0898640, Lj1g3v4957830, Lj3g3v2480960, Lj1g3v1561430, Lj0g3v0281489, Lj1g3v0874220, Lj4g3v2717150, Lj5g3v1208030, Lj0g3v0071519, Lj6g3v1050170, Lj0g3v0008269, Lj1g3v0414780, Lj3g3v0932390, Lj4g3v2691820,
Lj1g3v1787990, Lj2g3v1079560, Lj4g3v2313620, Lj3g3v3261490, Lj5g3v1015230, Lj2g3v1403740, Lj1g3v0268920, Lj5g3v0875780, Lj0g3v0017249, Lj0g3v0254309, Lj4g3v1073620, Lj1g3v0270420, Lj1g3v2580890, Lj4g3v1073510, Lj4g3v1313780, Lj0g3v0097709, Lj1g3v2096000, Lj4g3v1388430, Lj5g3v1955660, Lj2g3v0636410, Lj3g3v3475640, Lj1g3v1931360, Lj3g3v1062510, Lj2g3v3318770, Lj0g3v0193669,
Lj0g3v0016339, Lj1g3v0114220, Lj5g3v1602320, Lj0g3v0269559, Lj0g3v0013919, Lj0g3v0082929, Lj5g3v0197030, Lj5g3v2027120, Lj4g3v1330440, Lj1g3v0249970, Lj1g3v0775660, Lj2g3v1483010, Lj2g3v0609590, Lj0g3v0191769, Lj4g3v0620040, Lj6g3v0216900, Lj0g3v0189519, Lj0g3v0036519, Lj1g3v1814300, Lj1g3v4449200, Lj0g3v0047249, Lj6g3v0898660, Lj1g3v1148650, Lj1g3v0841430, Lj1g3v3904390,
Lj0g3v0014689, Lj6g3v0815550, Lj1g3v1385210, Lj0g3v0202389, Lj2g3v2089590, Lj5g3v1003870, Lj0g3v0055489, Lj2g3v0855270, Lj0g3v0226869, Lj2g3v3019650, Lj4g3v0575200, Lj6g3v0575000, Lj3g3v3752320, Lj0g3v0145809, Lj3g3v0680280, Lj0g3v0141759, Lj4g3v0200090, Lj6g3v1915750, Lj0g3v0038939, Lj1g3v1779020, Lj1g3v4694430, Lj2g3v0635460, Lj3g3v3188380, Lj1g3v4763800, Lj0g3v0218229,
Lj0g3v0023339, Lj3g3v2850100, Lj2g3v0635330, Lj1g3v1147250, Lj1g3v0536860, Lj0g3v0225839, Lj1g3v0705320, Lj0g3v0137309, Lj0g3v0150009, Lj0g3v0058029, Lj1g3v4997260, Lj4g3v2728250, Lj4g3v0772180, Lj5g3v1602440, Lj5g3v0296230, Lj3g3v1011140, Lj4g3v2605860, Lj3g3v1665980, Lj4g3v1683180, Lj2g3v0237250, Lj0g3v0070309, Lj5g3v0308950, Lj6g3v0920870, Lj3g3v0461080, Lj2g3v0914760,
Lj3g3v3338520, Lj3g3v1631920, Lj4g3v2265120, Lj3g3v3376230, Lj0g3v0190709, Lj5g3v0868310, Lj5g3v0254470, Lj0g3v0243719, Lj0g3v0254929, Lj4g3v1345700, Lj3g3v0462220, Lj0g3v0263639, Lj0g3v0139779, Lj0g3v0284789, Lj2g3v1890940, Lj0g3v0235459, Lj5g3v1533410, Lj5g3v1402640, Lj0g3v0039819, Lj5g3v0875740, Lj3g3v0275720, Lj5g3v1939440, Lj2g3v2017470, Lj1g3v2624820, Lj0g3v0220179,
Lj0g3v0033069, Lj1g3v4763820, Lj3g3v3259390, Lj5g3v2241260, Lj3g3v0428980, Lj5g3v2183810, Lj0g3v0094969, Lj3g3v1541190, Lj0g3v0010829, Lj0g3v0284079, Lj5g3v1003370, Lj0g3v0070429, Lj3g3v3313900, Lj0g3v0081019, Lj3g3v1642190, Lj2g3v1068940, Lj6g3v2006720, Lj4g3v1288460, Lj2g3v1403800, Lj0g3v0135219, Lj6g3v1302940, Lj0g3v0210889, Lj0g3v0050639, Lj0g3v0219329, Lj0g3v0077379,
Lj3g3v1393810, Lj0g3v0274299, Lj1g3v2597970, Lj0g3v0047949, Lj5g3v0035380, Lj0g3v0108489, Lj4g3v1934510, Lj6g3v0607180, Lj5g3v0659620, Lj0g3v0288409, Lj3g3v2210440, Lj0g3v0144069, Lj5g3v0471480, Lj4g3v0244060, Lj0g3v0137369, Lj0g3v0172599, Lj1g3v3907780, Lj0g3v0124809, Lj5g3v1129500, Lj0g3v0149039, Lj3g3v2484070, Lj0g3v0264109, Lj6g3v1228360, Lj2g3v0635220, Lj0g3v0252089,
Lj4g3v1334710, Lj3g3v1953560, Lj6g3v1382430, Lj0g3v0113049, Lj1g3v1386730, Lj1g3v1955060, Lj5g3v2182420, Lj0g3v0081919, Lj1g3v3834200, Lj5g3v2263940, Lj3g3v1665820, Lj5g3v1117120, Lj4g3v1140690, Lj0g3v0124529, Lj3g3v0565020, Lj3g3v2388750, Lj1g3v4668090, Lj1g3v2536130, Lj1g3v2941840, Lj0g3v0177609, Lj2g3v1989180, Lj0g3v0284619, Lj0g3v0102439, Lj2g3v0534710, Lj3g3v2889720,
Lj5g3v1749320, Lj0g3v0063839, Lj2g3v3058570, Lj0g3v0164209, Ljmitog3v0000710, Lj0g3v0190349, Lj3g3v0394870, Lj2g3v2672890, Lj6g3v0896560, Lj0g3v0157259, Lj5g3v0611970, Lj6g3v1915740, Lj0g3v0042459, Lj0g3v0230219, Lj0g3v0250139, Lj2g3v0136350, Lj2g3v2997230, Lj1g3v1820960, Lj4g3v0288340, Lj4g3v0450550, Lj0g3v0071529, Lj5g3v2166030, Lj0g3v0226029, Lj1g3v2446030, Lj5g3v2029560,
Lj3g3v1666220, Lj5g3v0085170, Lj2g3v0855260, Lj0g3v0266909, Lj6g3v1765590, Lj6g3v0156170, Lj0g3v0079999, Lj4g3v1329740, Lj0g3v0043039, Lj5g3v0433500, Lj2g3v0658220, Lj3g3v1983390, Lj0g3v0270059, Lj1g3v0416120, Lj5g3v2060790, Lj5g3v0615370, Lj5g3v2112150, Lj0g3v0039269, Lj1g3v4069370, Lj0g3v0095409, Lj5g3v0615260, Lj1g3v2471290, Lj4g3v0654240, Lj4g3v1720860, Lj1g3v3021180,
Lj3g3v1297290, Lj1g3v4753250, Lj1g3v4303230, Lj2g3v2001430, Lj5g3v0255660, Lj6g3v0898620, Lj0g3v0222669, Lj0g3v0204459, Lj0g3v0153679, Lj1g3v4450520, Lj5g3v1512540, Lj4g3v0340890, Lj3g3v0139440, Lj5g3v1913740, Lj0g3v0177189, Lj6g3v0898630, Lj4g3v3113780, Lj0g3v0003899, Lj0g3v0132139, Lj3g3v0755170, Lj3g3v1297180, Lj2g3v1576460, Lj5g3v2027180, Lj1g3v1744600, Lj2g3v2001410,
Lj5g3v0526540, Lj0g3v0189539, Lj0g3v0198439, Lj0g3v0153879, Lj0g3v0117799, Lj3g3v0424150, Lj0g3v0180139, Lj4g3v1089390, Lj0g3v0226009, Lj1g3v0318420, Lj6g3v2056780, Lj0g3v0102749, Lj4g3v2203620, Lj1g3v1330390, Lj1g3v1077850, Lj5g3v2045530
